A KEGG organism pathway
Organism: Jatrophihabitans cynanchi (Prokaryotes > Bacteria > Actinomycetota > Jatrophihabitans)
Derived from the reference map by orthology, which does not show that the pathway is active here.

Reaction sequence 1:
1. 3-Phospho-D-glycerate => 3-Phosphonooxypyruvate. 3-Phospho-D-glycerate + NAD+ <=> 3-Phosphonooxypyruvate + NADH + H+ (R01513, EC 1.1.1.95). Catalysed by D-3-phosphoglycerate dehydrogenase / 2-oxoglutarate reductase: serA (M6B22_11675).
2. 3-Phosphonooxypyruvate => O-Phospho-L-serine. O-Phospho-L-serine + 2-Oxoglutarate <=> 3-Phosphonooxypyruvate + L-Glutamate (R04173, EC 2.6.1.52). Catalysed by phosphoserine aminotransferase: serC (M6B22_14425).
3. O-Phospho-L-serine => L-Serine. O-Phospho-L-serine + H2O <=> L-Serine + Orthophosphate (R00582, EC 3.1.3.3). Catalysed by phosphoserine phosphatase: serB (M6B22_05345).

Reaction sequence 2 (genes listed for only part of it):
1. Glycine => L-Serine. 5,10-Methylenetetrahydrofolate + Glycine + H2O <=> Tetrahydrofolate + L-Serine (R00945, EC 2.1.2.1). Catalysed by glycine hydroxymethyltransferase: M6B22_07620.
2. L-Serine => Hydroxypyruvate. Reaction R00588. No gene is listed for this step.
3. Hydroxypyruvate => D-Glycerate. D-Glycerate + NAD+ <=> Hydroxypyruvate + NADH + H+ (R01388, EC 1.1.1.29). Catalysed by glycerate dehydrogenase: M6B22_05850.
4. D-Glycerate => 2-Phospho-D-glycerate. Reaction R08572. No gene is listed for this step.
5. 2-Phospho-D-glycerate <=> Phosphoenolpyruvate. 2-Phospho-D-glycerate <=> Phosphoenolpyruvate + H2O (R00658, EC 4.2.1.11). Catalysed by enolase 1/2/3: eno (M6B22_15445).
6. Phosphoenolpyruvate => Oxaloacetate. Orthophosphate + Oxaloacetate <=> H2O + Phosphoenolpyruvate + CO2 (R00345, EC 4.1.1.31). Catalysed by phosphoenolpyruvate carboxylase: ppc (M6B22_15305).
7. Oxaloacetate => (S)-Malate. (S)-Malate + NAD+ <=> Oxaloacetate + NADH + H+ (R00342, EC 1.1.1.37). Catalysed by malate dehydrogenase: M6B22_08305.
8. (S)-Malate => L-Malyl-CoA. Reaction R01256. No gene is listed for this step.
9. L-Malyl-CoA => Glyoxylate. L-Malyl-CoA <=> Acetyl-CoA + Glyoxylate (R00473, EC 4.1.3.24). Catalysed by malyl-CoA/(S)-citramalyl-CoA lyase: M6B22_02735.
10. Glyoxylate => Glycine. Reaction R00588. No gene is listed for this step.

Reaction sequence 3:
1. 5-Amino-6-(1-D-ribitylamino)uracil => 5-Amino-5-(4-hydroxybenzyl)-6-(D-ribitylimino)-5,6-dihydrouracil. 5-Amino-6-(1-D-ribitylamino)uracil + L-Tyrosine + S-Adenosyl-L-methionine <=> 5-Amino-5-(4-hydroxybenzyl)-6-(D-ribitylimino)-5,6-dihydrouracil + Iminoglycine + L-Methionine + 5'-Deoxyadenosine (R12161, EC 2.5.1.147). Catalysed by FO synthase: M6B22_08540.
2. 5-Amino-5-(4-hydroxybenzyl)-6-(D-ribitylimino)-5,6-dihydrouracil => 7,8-Didemethyl-8-hydroxy-5-deazariboflavin. 5-Amino-5-(4-hydroxybenzyl)-6-(D-ribitylimino)-5,6-dihydrouracil + S-Adenosyl-L-methionine <=> 7,8-Didemethyl-8-hydroxy-5-deazariboflavin + Ammonia + L-Methionine + 5'-Deoxyadenosine (R12162, EC 4.3.1.32). Catalysed by FO synthase: M6B22_08540.
3. New starting compound: (2S)-2-Phospholactate => (2S)-Lactyl-2-diphospho-5'-guanosine. (2S)-2-Phospholactate + GTP <=> (2S)-Lactyl-2-diphospho-5'-guanosine + Diphosphate (R09397, EC 2.7.7.68). Catalysed by 2-phospho-L-lactate/phosphoenolpyruvate guanylyltransferase: cofC (M6B22_03505).
4. (2S)-Lactyl-2-diphospho-5'-guanosine + 7,8-Didemethyl-8-hydroxy-5-deazariboflavin => Coenzyme F420-0. 7,8-Didemethyl-8-hydroxy-5-deazariboflavin + (2S)-Lactyl-2-diphospho-5'-guanosine <=> Coenzyme F420-0 + GMP (R09398, EC 2.7.8.28). Catalysed by LPPG:FO 2-phospho-L-lactate transferase: cofD (M6B22_07535).
5. Coenzyme F420-0 => Coenzyme F420-1. Coenzyme F420-0 + GTP + L-Glutamate <=> Coenzyme F420-1 + GDP + Orthophosphate (R09399, EC 6.3.2.31). Catalysed by dehydro coenzyme F420 reductase / coenzyme F420-0:L-glutamate ligase / coenzyme F420-1:gamma-L-glutamate ligase: M6B22_07540.
6. Coenzyme F420-1 => Coenzyme F420. Coenzyme F420-1 + GTP + L-Glutamate <=> Coenzyme F420 + GDP + Orthophosphate (R09400, EC 6.3.2.34). Catalysed by dehydro coenzyme F420 reductase / coenzyme F420-0:L-glutamate ligase / coenzyme F420-1:gamma-L-glutamate ligase: M6B22_07540.

Reaction sequence 4 (genes listed for only part of it):
1. D-Ribulose 5-phosphate + Formaldehyde => D-arabino-Hex-3-ulose 6-phosphate. Reaction R05338. No gene is listed for this step.
2. D-arabino-Hex-3-ulose 6-phosphate => D-Fructose 6-phosphate. Reaction R05339. No gene is listed for this step.
3. D-Fructose 6-phosphate => D-Fructose 1,6-bisphosphate. ATP + D-Fructose 6-phosphate <=> ADP + D-Fructose 1,6-bisphosphate (R00756, EC 2.7.1.11). Catalysed by ATP-dependent phosphofructokinase / diphosphate-dependent phosphofructokinase: M6B22_04110.
4. D-Fructose 1,6-bisphosphate <=> D-Glyceraldehyde 3-phosphate. D-Fructose 1,6-bisphosphate <=> Glycerone phosphate + D-Glyceraldehyde 3-phosphate (R01068, EC 4.1.2.13). Catalysed by fructose-bisphosphate aldolase, class II: M6B22_05465, fbaA (M6B22_12995); fructose-bisphosphate aldolase, class I: M6B22_15795.

Further reactions:
- 5,10-Methylenetetrahydromethanopterin => 5-Methyl-5,6,7,8-tetrahydromethanopterin. 5,10-Methylenetetrahydromethanopterin + Reduced coenzyme F420 <=> 5-Methyl-5,6,7,8-tetrahydromethanopterin + Coenzyme F420 (R04464, EC 1.5.98.2). Catalysed by 5,10-methylenetetrahydromethanopterin reductase: M6B22_15170.
- Acetate <=> Acetyl phosphate. ATP + Acetate <=> ADP + Acetyl phosphate (R00315, EC 2.7.2.1). Catalysed by acetate kinase: M6B22_02645.
- Acetate <=> Acetyl-CoA. ATP + Acetate + CoA <=> AMP + Diphosphate + Acetyl-CoA (R00235, EC 6.2.1.1). Catalysed by acetyl-CoA synthetase: M6B22_17215, acs (M6B22_20900).
- (2R)-3-Sulfolactate => 3-Sulfopyruvate. (2R)-3-Sulfolactate + NAD+ <=> 3-Sulfopyruvate + NADH + H+ (R07136, EC 1.1.1.37). Catalysed by malate dehydrogenase: M6B22_08305.
- D-Fructose 1,6-bisphosphate => D-Fructose 6-phosphate. D-Fructose 1,6-bisphosphate + H2O <=> D-Fructose 6-phosphate + Orthophosphate (R00762, EC 3.1.3.11). Catalysed by fructose-1,6-bisphosphatase II: glpX (M6B22_16095).
- L-Serine => 5,10-Methylenetetrahydromethanopterin. L-Serine + 5,6,7,8-Tetrahydromethanopterin <=> 5,10-Methylenetetrahydromethanopterin + Glycine + H2O (R09099, EC 2.1.2.1). Catalysed by glycine hydroxymethyltransferase: M6B22_07620.
- Phosphoenolpyruvate => Enolpyruvoyl-2-diphospho-5'-guanosine. Phosphoenolpyruvate + GTP <=> Enolpyruvoyl-2-diphospho-5'-guanosine + Diphosphate (R12646, EC 2.7.7.105). Catalysed by 2-phospho-L-lactate/phosphoenolpyruvate guanylyltransferase: cofC.
- Enolpyruvoyl-2-diphospho-5'-guanosine + 7,8-Didemethyl-8-hydroxy-5-deazariboflavin => Dehydro coenzyme F420-0. Enolpyruvoyl-2-diphospho-5'-guanosine + 7,8-Didemethyl-8-hydroxy-5-deazariboflavin <=> GMP + Dehydro coenzyme F420-0 (R12648, EC 2.7.8.28). Catalysed by LPPG:FO 2-phospho-L-lactate transferase: cofD.
- Dehydro coenzyme F420-0 => Coenzyme F420-0. Coenzyme F420-0 + FMN <=> Dehydro coenzyme F420-0 + Reduced FMN (R12720, EC 1.3.8.17). Catalysed by dehydro coenzyme F420 reductase / coenzyme F420-0:L-glutamate ligase / coenzyme F420-1:gamma-L-glutamate ligase: M6B22_07540.
- Formate => CO2. Formate + NAD+ <=> H+ + CO2 + NADH (R00519, EC 1.17.1.9). Catalysed by formate dehydrogenase major subunit: M6B22_18250; formate dehydrogenase iron-sulfur subunit: M6B22_18245.
- Acetyl-CoA => Pyruvate. 2 Reduced ferredoxin + Acetyl-CoA + CO2 + 2 H+ <=> 2 Oxidized ferredoxin + Pyruvate + CoA (R01196, EC 1.2.7.1). Catalysed by pyruvate ferredoxin oxidoreductase alpha subunit: M6B22_02595; pyruvate ferredoxin oxidoreductase beta subunit: M6B22_02590; pyruvate ferredoxin oxidoreductase gamma subunit: M6B22_02600.
- Pyruvate => Phosphoenolpyruvate. ATP + Pyruvate + H2O <=> AMP + Phosphoenolpyruvate + Orthophosphate (R00199, EC 2.7.9.2). Catalysed by pyruvate, water dikinase: ppsA (M6B22_02510).

Compounds on the reference map, across all species:
CO2; Pyruvate; Acetyl-CoA; Acetate; Oxaloacetate; Glycine; Glyoxylate; Formate; L-Serine; Formaldehyde; Phosphoenolpyruvate; L-Tyrosine; D-Fructose 6-phosphate; Tetrahydrofolate; Glycerone phosphate; D-Glyceraldehyde 3-phosphate; Methanol; 5,10-Methylenetetrahydrofolate; (S)-Malate; Hydroxypyruvate; Glycerone; 3-Phospho-D-glycerate; D-Ribulose 5-phosphate; Methylamine; Acetyl phosphate; D-Xylulose 5-phosphate; CO; D-Glycerate; 2-Oxoadipate; D-Fructose 1,6-bisphosphate; Tyramine; Dimethylamine; Trimethylamine; Sulfoacetaldehyde; 2-Phospho-D-glycerate; Methanofuran; Coenzyme F420; Formylmethanofuran; O-Phospho-L-serine; S-Formylglutathione; N-Methyl-L-glutamate; Reduced coenzyme F420; Trimethylamine N-oxide; 5,6,7,8-Tetrahydromethanopterin; 5-Formyl-5,6,7,8-tetrahydromethanopterin; Methane; 3-Phosphonooxypyruvate; Coenzyme M; 2-(Methylthio)ethanesulfonate; 5,10-Methenyltetrahydromethanopterin; L-Malyl-CoA; 5,10-Methylenetetrahydromethanopterin; 5-Methyl-5,6,7,8-tetrahydromethanopterin; Coenzyme B; 5-Amino-6-(1-D-ribitylamino)uracil; Coenzyme M 7-mercaptoheptanoylthreonine-phosphate heterodisulfide; 3-Sulfopyruvate; D-arabino-Hex-3-ulose 6-phosphate; (2R)-O-Phospho-3-sulfolactate; (2R)-3-Sulfolactate; S-(Hydroxymethyl)glutathione; (R)-(Homo)2-citrate; 2-Oxopimelate; 2-Oxosuberate; 7-Oxoheptanoic acid; 7-Mercaptoheptanoic acid; 7-Mercaptoheptanoylthreonine; (-)-threo-Iso(homo)2-citrate; (R)-(Homo)3-citrate; (-)-threo-Iso(homo)3-citrate; 5-Methyl-H4SPT; Tetrahydrosarcinapterin; Coenzyme F420-3; Coenzyme F420-1; Coenzyme F420-0; 7,8-Didemethyl-8-hydroxy-5-deazariboflavin; (2S)-Lactyl-2-diphospho-5'-guanosine; (2S)-2-Phospholactate; cis-(Homo)2-aconitate; cis-(Homo)3-aconitate; gamma-Glutamyltyramine; (5-Formylfuran-3-yl)methyl phosphate; [5-(Aminomethyl)furan-3-yl]methyl phosphate; [5-(Aminomethyl)furan-3-yl]methyl diphosphate; (4-{4-[2-(gamma-L-Glutamylamino)ethyl]phenoxymethyl}furan-2-yl)methanamine; 5-Amino-5-(4-hydroxybenzyl)-6-(D-ribitylimino)-5,6-dihydrouracil; Dehydro coenzyme F420-0; Enolpyruvoyl-2-diphospho-5'-guanosine

The pathway described above: Methane metabolism - Jatrophihabitans cynanchi
KEGG pathway jcy00680
Class: Metabolism > Energy metabolism

Methane is metabolized principally by methanotrophs and methanogens in the global carbon cycle. Methanotrophs consume methane as the only source of carbon, while methanogens produce methane as a metabolic byproduct. Methylotrophs, which are microorganisms that can obtain energy for growth by oxidizing one-carbon compounds, such as methanol and methane, are situated between methanotrophs and methanogens. Methanogens can obtain energy for growth by converting a limited number of substrates to methane under anaerobic conditions. Three types of methanogenic pathways are known: CO2 to methane, methanol to methane, and acetate to methane. Methanogens use 2-mercaptoethanesulfonate (CoM; coenzyme M) as the terminal methyl carrier in methanogenesis and have four enzymes for CoM biosynthesis. Coenzyme B-Coenzyme M heterodisulfide reductase (Hdr), requiring for the final reaction steps of methanogenic pathway, is divided into two types: cytoplasmic HdrABC in most methanogens and membrane-bound HdrED in Methanosarcina species. In methanotrophs and methyltrophs methane is oxidized to form formaldehyde, which is at the diverging point for further oxidation to CO2 for energy source and assimilation for biosynthesis. There are three pathways that convert formaldehyde to C2 or C3 compounds: serine pathway, ribulose monophosphate pathway, and xylulose monophosphate pathway. The first two pathways are found in prokaryotes and the third is found in yeast. As a special case of methylotrophs, various amines can be used as carbon sources in trimethylamine metabolism.

Modules complete in this genome:
- Serine biosynthesis, glycerate-3P => serine (M00020)

Related pathways:
- Glycolysis / Gluconeogenesis; Pentose phosphate pathway; Glycine, serine and threonine metabolism; Lysine biosynthesis; Glyoxylate and dicarboxylate metabolism; Other carbon fixation pathways; Riboflavin metabolism; Folate biosynthesis; Nitrogen metabolism; Sulfur metabolism
